Pathway: Pyruvate metabolism - Bifidobacterium dentium Bd1
KEGG pathway bde00620
Organism: Bifidobacterium dentium Bd1 (Prokaryotes > Bacteria > Actinomycetota > Bifidobacterium)
The steps and any description are KEGG's general ones. This genome's genes are matched to them by orthology.
Class: Metabolism > Carbohydrate metabolism

Phosphate acetyltransferase-acetate kinase pathway, acetyl-CoA => acetate (module M00579, complete in this genome):
(1) Acetyl-CoA <=> Acetyl phosphate. Acetyl-CoA + Orthophosphate <=> CoA + Acetyl phosphate (R00230, EC 2.3.1.8). Catalysed by phosphate acetyltransferase: pta (BDP_1007).
(2) Acetyl phosphate <=> Acetate. ATP + Acetate <=> ADP + Acetyl phosphate (R00315, EC 2.7.2.1). Catalysed by acetate kinase: ackA (BDP_1008).

Further reactions:
* Enzyme N6-(dihydrolipoyl)lysine <=> Enzyme N6-(lipoyl)lysine. Enzyme N6-(dihydrolipoyl)lysine + NAD+ <=> Enzyme N6-(lipoyl)lysine + NADH + H+ (R07618, EC 1.8.1.4). Catalysed by dihydrolipoyl dehydrogenase: pdhD (BDP_1305).
* Phosphoenolpyruvate => Oxaloacetate. Orthophosphate + Oxaloacetate <=> H2O + Phosphoenolpyruvate + CO2 (R00345, EC 4.1.1.31). Catalysed by phosphoenolpyruvate carboxylase: BDP_0023.
* Phosphoenolpyruvate => Pyruvate. ATP + Pyruvate <=> ADP + Phosphoenolpyruvate (R00200, EC 2.7.1.40). Catalysed by pyruvate kinase: BDP_0904.
* Acetyl-CoA + Formate <=> Pyruvate. Acetyl-CoA + Formate <=> CoA + Pyruvate (R00212, EC 2.3.1.54). Catalysed by formate C-acetyltransferase: pfl (BDP_1376).
* Acetyl-CoA => Malonyl-CoA. ATP + Acetyl-CoA + HCO3- <=> ADP + Orthophosphate + Malonyl-CoA (R00742, EC 6.4.1.2). Catalysed by acetyl-CoA/propionyl-CoA/long-chain acyl-CoA carboxylase, biotin carboxylase, biotin carboxyl carrier protein: BDP_0107, accC (BDP_0360).
* Acetyl-CoA => alpha-Isopropylmalate. alpha-Isopropylmalate + CoA <=> Acetyl-CoA + 3-Methyl-2-oxobutanoic acid + H2O (R01213, EC 2.3.3.13). Catalysed by 2-isopropylmalate synthase: leuA (BDP_0235).
* Phosphoenolpyruvate => Pyruvate. Nucleoside triphosphate + Pyruvate <=> NDP + Phosphoenolpyruvate (R02320, EC 2.7.1.40). Catalysed by pyruvate kinase: BDP_0904.
* (S)-Malate => (S)-Lactate. (S)-Malate <=> (S)-Lactate + CO2 (R11074, EC 4.1.1.101). Catalysed by malolactic enzyme: BDP_1119.
* (S)-Lactate <=> Pyruvate. (S)-Lactate + NAD+ <=> Pyruvate + NADH + H+ (R00703, EC 1.1.1.27). Catalysed by L-lactate dehydrogenase: ldh2 (BDP_1558).
* Acetaldehyde <=> Acetyl-CoA. Acetaldehyde + CoA + NAD+ <=> Acetyl-CoA + NADH + H+ (R00228, EC 1.2.1.10). Catalysed by acetaldehyde dehydrogenase / alcohol dehydrogenase: adh2 (BDP_0426).
* Ethanol <=> Acetaldehyde. Ethanol + NAD+ <=> Acetaldehyde + NADH + H+ (R00754, EC 1.1.1.1). Catalysed by acetaldehyde dehydrogenase / alcohol dehydrogenase: adh2; alcohol dehydrogenase, propanol-preferring: adh3 (BDP_1355).
* (R)-S-Lactoylglutathione <=> Methylglyoxal. (R)-S-Lactoylglutathione <=> Glutathione + Methylglyoxal (R02530, EC 4.4.1.5). Catalysed by lactoylglutathione lyase: BDP_1710.

Modules complete in this genome:
* Phosphate acetyltransferase-acetate kinase pathway, acetyl-CoA => acetate (M00579)
